L-phenylalanine degradation in Neoroseomonas marina

Class: Amino-acid degradation. Proteins placed by automatic annotation (unreviewed entries).

Other members. Genes: fahA (GWK16_20390, A0A848EJP0)
